Malonyl-CoA biosynthesis in Bradyrhizobium sacchari

Class: Lipid metabolism. Proteins placed by automatic annotation (unreviewed entries).

Sub-pathway: malonyl-CoA from acetyl-CoA
Step 1 of 1: biotin carboxylase (EC 6.3.4.14). Genes: FBZ95_101464 (A0A560KL75)
  N(6)-biotinyl-L-lysyl-[protein] + hydrogencarbonate + ATP = N(6)-carboxybiotinyl-L-lysyl-[protein] + ADP + phosphate + H(+) [RHEA:13501]
Step 1 of 1: acetyl-CoA carboxytransferase (EC 2.1.3.15). Genes: accA (FBZ95_11079, A0A560JEL5), accD (FBZ95_102796, A0A560KHN8)
  N(6)-carboxybiotinyl-L-lysyl-[protein] + acetyl-CoA = N(6)-biotinyl-L-lysyl-[protein] + malonyl-CoA [RHEA:54728]
